GDP-L-galactose biosynthesis

Organism: Brassica rapa FPsc
Source: Brapa_fpscCyc enzyme list, placed on PMN pathways by enzyme name (computationally predicted pathway/genome database)
The source copy stores no step order; order and directions below are inferred from shared metabolites.

Identifier: PWY-5115
Pathway class: GDP-sugar Biosynthesis
Linked pathways: GDP-α-D-mannose -> GDP-mannose biosynthesis; GDP-β-L-galactose -> L-ascorbate biosynthesis I (L-galactose pathway)
Evidence in the reference record: computational

Summary (from the reference record of this pathway):
General Information: GDP-L-galactose is a nucleotide-sugar that is used as biosynthetic precursor of L-galactosyl residues in polysaccharides and oligosaccharides in plants [PMID 15134748, 14991405]. The L-galactosyl residues of cell wall polysaccharides, as well as those of glycoproteins only represent relatively minor components of those compounds, which helps explain the relative scarcity of information available concerning their biosynthesis. Importantly, GDP-L-galactose is also used in L-ascorbate biosynthesis I (L-galactose pathway) in plants. Enzymatic steps: The key enzyme for the conversion of GDP-D-mannose to GDP-L-galactose is the bifunctional GDP-D-mannose 3",5"-epimerase (GME) which catalyzes the reversible, dual epimerization of GDP-D-mannose into both GDP-L-galactose and GDP-L-gulose [PMID 12954627, 16413588].

Steps:
1. GDP-β-L-gulose <=> GDP-α-D-mannose (EC 5.1.3; RXN-7771)
   no enzyme is linked to this step in the database
2. GDP-α-D-mannose <=> GDP-β-L-galactose (EC 5.1.3.18; RXN-1882)
   enzyme: GDP-D-mannose:GDP-L-gulose epimerase, encoded by Brara.F02912, Brara.B03509

Genes (2): Brara.F02912, Brara.B03509
